Spermidine biosynthesis in Bacillus salacetis

Class: Amine and polyamine biosynthesis. Proteins placed by automatic annotation (unreviewed entries).

Sub-pathway: spermidine from putrescine
Step 1 of 1: spermidine synthase (EC 2.5.1.16). Genes: speE (D3H55_23510, A0A3A1QL14), speE (D3H55_22505, A0A3A1QM71)
  S-adenosyl 3-(methylsulfanyl)propylamine + putrescine = S-methyl-5'-thioadenosine + spermidine + H(+) [RHEA:12721]
